Protoporphyrin-IX biosynthesis in Candidatus Micrarchaeum acidiphilum ARMAN-2

Class: Porphyrin-containing compound metabolism. Proteins placed by automatic annotation (unreviewed entries).

Sub-pathway: coproporphyrinogen-III from 5-aminolevulinate
Step 4 of 4: uroporphyrinogen decarboxylase (EC 4.1.1.37). Genes: hemE (UNLARM2_0365, C7DH18)
  uroporphyrinogen III + 4 H(+) = coproporphyrinogen III + 4 CO2 [RHEA:19865]
